Polypeptide chain elongation in Hoylesella pleuritidis F0068

Class: Protein biosynthesis. Proteins placed by automatic annotation (unreviewed entries).

Other members. Genes: efp (HMPREF1218_2032, U2L0P7)
